Roseitalea-porphyridii (paromita98/RECONSTRUCTION-OF-GENOME-SCALE-METABOLIC-MODEL): acyl-[acyl-carrier protein] thioesterase pathway
Organism: Roseitalea porphyridii
6 reactions and 2 genes.

- H2O + Dodecanoyl-ACP -> H+ + ACP + ddca in the cytosol. Dodecanoyl-[acyl-carrier-protein] hydrolase (EC 3.1.2.21), encoded by NZ_CP036532_1_2256514_2254118 or NZ_CP036532_1_2466249_2468465.
- H2O + Decanoyl-ACP -> H+ + ACP + Decanoate in the cytosol. fatty-acyl-ACP hydrolase (EC 3.1.2.14), no gene assigned.
- H2O + Myristoyl-ACP -> H+ + ACP + Myristic acid in the cytosol. fatty-acyl-ACP hydrolase (EC 3.1.2.14), no gene assigned.
- H2O + Octanoyl-ACP -> H+ + ACP + octanoate in the cytosol. fatty-acyl-ACP hydrolase (EC 3.1.2.14), no gene assigned.
- H2O + Octadecanoyl-ACP -> H+ + ACP + ocdca in the cytosol. fatty-acyl-ACP hydrolase (EC 3.1.2.14), no gene assigned.
- H2O + Stearoyl-[acyl-carrier protein] -> H+ + ACP + ocdca in the cytosol. RXN-9548 (EC 3.1.2.14), no gene assigned.

Genes: NZ_CP036532_1_2256514_2254118, NZ_CP036532_1_2466249_2468465